L-phenylalanine biosynthesis in Zygosaccharomyces bailii CLIB 213

Class: Amino-acid biosynthesis. Proteins placed by automatic annotation (unreviewed entries).

Other members. Genes: BN860_04830g (A0A8J2T3Z1)
